LTO1: predicted functional interactions
Reactome functional interaction network. Organism: Homo sapiens.

- LTO1 has a predicted functional interaction (classifier score) with MMS19 (0.89).